Cell Envelope Biosynthesis in Acidithiobacillus caldus ATCC 51756
Subsystem of EMBL GEMs Acidithiobacillus caldus ATCC 51756, a genome-scale metabolic model of Acidithiobacillus caldus ATCC 51756. It holds 115 reactions and 35 genes.
The model file names no subsystems; reactions are grouped by the subsystem or pathway that their identifiers have in BiGG, VMH, KEGG or MetaCyc, so a group may be only a fragment of its pathway.

1. 3-oxoacyl-[acyl-carrier-protein] reductase (n-C4:0), EC 1.1.1.100
   Acetoacetyl-ACP + H+ + Nicotinamide adenine dinucleotide phosphate - reduced ⇌ (3R)-3-Hydroxyacyl-[acyl-carrier protein] + Nicotinamide adenine dinucleotide phosphate  (cytosol)
   Genes: WP_004869619.1 or WP_004871454.1 or WP_051620824.1

2. 3-hydroxyacyl-[acyl-carrier-protein] dehydratase (n-C4:0), EC 4.2.1.58
   (3R)-3-Hydroxyacyl-[acyl-carrier protein] → But-2-enoyl-[acyl-carrier protein] + H2O  (cytosol)
   Genes: WP_004871114.1

3. Enoyl-[acyl-carrier-protein] reductase (NADH) (n-C4:0), EC 2.3.1.-
   But-2-enoyl-[acyl-carrier protein] + H+ + Nicotinamide adenine dinucleotide - reduced → Butyryl-ACP (n-C4:0ACP) + Nicotinamide adenine dinucleotide  (cytosol)
   Genes: WP_004868730.1

4. 3-oxoacyl-[acyl-carrier-protein] synthase (n-C6:0), EC 2.3.1.86
   Butyryl-ACP (n-C4:0ACP) + H+ + Malonyl-[acyl-carrier protein] → 3-Oxohexanoyl-[acyl-carrier protein] + Acyl carrier protein + CO2  (cytosol)
   Genes: WP_004871456.1

5. 3-oxoacyl-[acyl-carrier-protein] reductase (n-C6:0), EC 2.3.1.86
   3-Oxohexanoyl-[acyl-carrier protein] + H+ + Nicotinamide adenine dinucleotide phosphate - reduced ⇌ (R)-3-Hydroxyhexanoyl-[acyl-carrier protein] + Nicotinamide adenine dinucleotide phosphate  (cytosol)
   Genes: WP_004869619.1 or WP_004871454.1 or WP_051620824.1

6. 3-hydroxyacyl-[acyl-carrier-protein] dehydratase (n-C6:0), EC 4.2.1.59
   (R)-3-Hydroxyhexanoyl-[acyl-carrier protein] → H2O + Trans-Hex-2-enoyl-[acyl-carrier protein]  (cytosol)
   Genes: WP_004871114.1

7. Enoyl-[acyl-carrier-protein] reductase (NADH) (n-C6:0), EC 2.3.1.-
   H+ + Nicotinamide adenine dinucleotide - reduced + Trans-Hex-2-enoyl-[acyl-carrier protein] → Hexanoyl-ACP (n-C6:0ACP) + Nicotinamide adenine dinucleotide  (cytosol)
   Genes: WP_004868730.1

8. 3-oxoacyl-[acyl-carrier-protein] synthase (n-C8:0), EC 2.3.1.86
   H+ + Hexanoyl-ACP (n-C6:0ACP) + Malonyl-[acyl-carrier protein] → 3-Oxooctanoyl-[acyl-carrier protein] + Acyl carrier protein + CO2  (cytosol)
   Genes: WP_004871456.1

9. 3-oxoacyl-[acyl-carrier-protein] reductase (n-C8:0), EC 2.3.1.86
   3-Oxooctanoyl-[acyl-carrier protein] + H+ + Nicotinamide adenine dinucleotide phosphate - reduced ⇌ (R)-3-Hydroxyoctanoyl-[acyl-carrier protein] + Nicotinamide adenine dinucleotide phosphate  (cytosol)
   Genes: WP_004869619.1 or WP_004871454.1 or WP_051620824.1

10. 3-hydroxyacyl-[acyl-carrier-protein] dehydratase (n-C8:0), EC 4.2.1.59
   (R)-3-Hydroxyoctanoyl-[acyl-carrier protein] → H2O + Trans-Oct-2-enoyl-[acyl-carrier protein]  (cytosol)
   Genes: WP_004871114.1

11. Enoyl-[acyl-carrier-protein] reductase (NADH) (n-C8:0), EC 2.3.1.-
   H+ + Nicotinamide adenine dinucleotide - reduced + Trans-Oct-2-enoyl-[acyl-carrier protein] → Nicotinamide adenine dinucleotide + Octanoyl-ACP (n-C8:0ACP)  (cytosol)
   Genes: WP_004868730.1

12. 3-oxoacyl-[acyl-carrier-protein] synthase (n-C10:0), EC 2.3.1.86
   H+ + Malonyl-[acyl-carrier protein] + Octanoyl-ACP (n-C8:0ACP) → 3-Oxodecanoyl-[acyl-carrier protein] + Acyl carrier protein + CO2  (cytosol)
   Genes: WP_004871456.1

13. 3-oxoacyl-[acyl-carrier-protein] reductase (n-C10:0), EC 2.3.1.86
   3-Oxodecanoyl-[acyl-carrier protein] + H+ + Nicotinamide adenine dinucleotide phosphate - reduced ⇌ (R)-3-Hydroxydecanoyl-[acyl-carrier protein] + Nicotinamide adenine dinucleotide phosphate  (cytosol)
   Genes: WP_004869619.1 or WP_004871454.1 or WP_051620824.1

14. 3-hydroxyacyl-[acyl-carrier-protein] dehydratase (n-C10:0), EC 4.2.1.59
   (R)-3-Hydroxydecanoyl-[acyl-carrier protein] → H2O + Trans-Dec-2-enoyl-[acyl-carrier protein]  (cytosol)
   Genes: WP_004871114.1

15. Enoyl-[acyl-carrier-protein] reductase (NADH) (n-C10:0), EC 2.3.1.-
   H+ + Nicotinamide adenine dinucleotide - reduced + Trans-Dec-2-enoyl-[acyl-carrier protein] → Decanoyl-ACP (n-C10:0ACP) + Nicotinamide adenine dinucleotide  (cytosol)
   Genes: WP_004868730.1

16. 3-oxoacyl-[acyl-carrier-protein] synthase (n-C12:0), EC 2.3.1.86
   Decanoyl-ACP (n-C10:0ACP) + H+ + Malonyl-[acyl-carrier protein] → 3-Oxododecanoyl-[acyl-carrier protein] + Acyl carrier protein + CO2  (cytosol)
   Genes: WP_004871456.1

17. 3-oxoacyl-[acyl-carrier-protein] reductase (n-C12:0), EC 2.3.1.86
   3-Oxododecanoyl-[acyl-carrier protein] + H+ + Nicotinamide adenine dinucleotide phosphate - reduced ⇌ (R)-3-Hydroxydodecanoyl-[acyl-carrier protein] + Nicotinamide adenine dinucleotide phosphate  (cytosol)
   Genes: WP_004869619.1 or WP_004871454.1 or WP_051620824.1

18. 3-hydroxyacyl-[acyl-carrier-protein] dehydratase (n-C12:0), EC 4.2.1.59
   (R)-3-Hydroxydodecanoyl-[acyl-carrier protein] → H2O + Trans-Dodec-2-enoyl-[acyl-carrier protein]  (cytosol)
   Genes: WP_004871114.1

19. Enoyl-[acyl-carrier-protein] reductase (NADH) (n-C12:0), EC 2.3.1.-
   H+ + Nicotinamide adenine dinucleotide - reduced + Trans-Dodec-2-enoyl-[acyl-carrier protein] → Dodecanoyl-ACP (n-C12:0ACP) + Nicotinamide adenine dinucleotide  (cytosol)
   Genes: WP_004868730.1

20. 3-oxoacyl-[acyl-carrier-protein] synthase (n-C14:0), EC 2.3.1.86
   Dodecanoyl-ACP (n-C12:0ACP) + H+ + Malonyl-[acyl-carrier protein] → 3-Oxotetradecanoyl-[acyl-carrier protein] + Acyl carrier protein + CO2  (cytosol)
   Genes: WP_004871456.1

21. 3-oxoacyl-[acyl-carrier-protein] reductase (n-C14:0), EC 2.3.1.86
   3-Oxotetradecanoyl-[acyl-carrier protein] + H+ + Nicotinamide adenine dinucleotide phosphate - reduced ⇌ (R)-3-Hydroxytetradecanoyl-[acyl-carrier protein] + Nicotinamide adenine dinucleotide phosphate  (cytosol)
   Genes: WP_004869619.1 or WP_004871454.1 or WP_051620824.1

22. 3-hydroxyacyl-[acyl-carrier-protein] dehydratase (n-C14:0), EC 4.2.1.59
   (R)-3-Hydroxytetradecanoyl-[acyl-carrier protein] → H2O + Trans-Tetradec-2-enoyl-[acyl-carrier protein]  (cytosol)
   Genes: WP_004871114.1

23. Enoyl-[acyl-carrier-protein] reductase (NADH) (n-C14:0), EC 2.3.1.-
   H+ + Nicotinamide adenine dinucleotide - reduced + Trans-Tetradec-2-enoyl-[acyl-carrier protein] → Myristoyl-ACP (n-C14:0ACP) + Nicotinamide adenine dinucleotide  (cytosol)
   Genes: WP_004868730.1

24. 3-oxoacyl-[acyl-carrier-protein] synthase (n-C16:0), EC 2.3.1.86
   H+ + Malonyl-[acyl-carrier protein] + Myristoyl-ACP (n-C14:0ACP) → 3-Oxohexadecanoyl-[acyl-carrier protein] + Acyl carrier protein + CO2  (cytosol)
   Genes: WP_004871456.1

25. 3-oxoacyl-[acyl-carrier-protein] reductase (n-C16:0), EC 2.3.1.86
   3-Oxohexadecanoyl-[acyl-carrier protein] + H+ + Nicotinamide adenine dinucleotide phosphate - reduced ⇌ R-3-hydroxypalmitoyl-[acyl-carrier protein] + Nicotinamide adenine dinucleotide phosphate  (cytosol)
   Genes: WP_004869619.1 or WP_004871454.1 or WP_051620824.1

26. 3-hydroxyacyl-[acyl-carrier-protein] dehydratase (n-C16:0), EC 4.2.1.59
   R-3-hydroxypalmitoyl-[acyl-carrier protein] → H2O + Trans-Hexadec-2-enoyl-[acyl-carrier protein]  (cytosol)
   Genes: WP_004871114.1

27. Enoyl-[acyl-carrier-protein] reductase (NADH) (n-C16:0), EC 1.3.1.9
   H+ + Nicotinamide adenine dinucleotide - reduced + Trans-Hexadec-2-enoyl-[acyl-carrier protein] → Nicotinamide adenine dinucleotide + Palmitoyl-ACP (n-C16:0ACP)  (cytosol)
   Genes: WP_004868730.1

28. 3-oxoacyl-[acyl-carrier-protein] synthase (n-C18:0), EC 2.3.1.41
   H+ + Malonyl-[acyl-carrier protein] + Palmitoyl-ACP (n-C16:0ACP) → 3-Oxooctadecanoyl-[acyl-carrier protein] + Acyl carrier protein + CO2  (cytosol)
   Genes: WP_004871456.1

29. 3-oxoacyl-[acyl-carrier-protein] reductase (n-C18:0), EC 1.1.1.100
   3-Oxooctadecanoyl-[acyl-carrier protein] + H+ + Nicotinamide adenine dinucleotide phosphate - reduced ⇌ (R)-3-Hydroxyoctadecanoyl-[acyl-carrier protein] + Nicotinamide adenine dinucleotide phosphate  (cytosol)
   Genes: WP_004869619.1 or WP_004871454.1 or WP_051620824.1

30. 3-hydroxyacyl-[acyl-carrier-protein] dehydratase (n-C18:0), EC 4.2.1.61
   (R)-3-Hydroxyoctadecanoyl-[acyl-carrier protein] → H2O + Trans-octadec-2-enoyl-[acyl-carrier protein]  (cytosol)
   Genes: WP_004871114.1

31. Enoyl-[acyl-carrier-protein] reductase (NADH) (n-C18:0), EC 1.3.1.9
   H+ + Nicotinamide adenine dinucleotide - reduced + Trans-octadec-2-enoyl-[acyl-carrier protein] → Nicotinamide adenine dinucleotide + Octadecanoyl-ACP (n-C18:0ACP)  (cytosol)
   Genes: WP_004868730.1

32. Enoyl-[acyl-carrier-protein] reductase (NADPH) (n-C18:0), EC 1.3.1.10
   H+ + Nicotinamide adenine dinucleotide phosphate - reduced + Trans-octadec-2-enoyl-[acyl-carrier protein] → Nicotinamide adenine dinucleotide phosphate + Octadecanoyl-ACP (n-C18:0ACP)  (cytosol)
   Genes: WP_004868730.1

33. Acyl-[acyl-carrier-protein] synthetase (n-C14:0), EC 6.2.1.20
   Acyl carrier protein + ATP + Tetradecanoate (n-C14:0) → AMP + Myristoyl-ACP (n-C14:0ACP) + Diphosphate  (cytosol)
   Genes: WP_004869112.1 or WP_077272670.1 or WP_077272681.1 or (WP_004871455.1 and WP_077272670.1)

34. Acyl-[acyl-carrier-protein] synthetase  (n-C14:1), EC 6.2.1.20
   Acyl carrier protein + ATP + Tetradecenoate (n-C14:1) → AMP + Diphosphate + Cis-tetradec-7-enoyl-[acyl-carrier protein] (n-C14:1)  (cytosol)
   Genes: WP_004869112.1 or WP_077272670.1 or WP_077272681.1 or (WP_004871455.1 and WP_077272670.1)

35. 3-oxoacyl-[acyl-carrier-protein] synthase (n-C16:1), EC 2.3.1.41
   H+ + Malonyl-[acyl-carrier protein] + Cis-tetradec-7-enoyl-[acyl-carrier protein] (n-C14:1) → 3-oxo-cis-palm-9-eoyl-[acyl-carrier protein] + Acyl carrier protein + CO2  (cytosol)
   Genes: WP_004871456.1

36. 3-oxoacyl-[acyl-carrier-protein] reductase (n-C16:1), EC 1.1.1.100
   3-oxo-cis-palm-9-eoyl-[acyl-carrier protein] + H+ + Nicotinamide adenine dinucleotide phosphate - reduced → (R)-3-hydroxy-cis-palm-9-eoyl-[acyl-carrier protein] + Nicotinamide adenine dinucleotide phosphate  (cytosol)
   Genes: WP_004869619.1 or WP_004871454.1 or WP_051620824.1

37. 3-hydroxyacyl-[acyl-carrier-protein] dehydratase (n-C16:1), EC 4.2.1.61
   (R)-3-hydroxy-cis-palm-9-eoyl-[acyl-carrier protein] → H2O + Trans-3-cis-9-palmitoleoyl-[acyl-carrier protein]  (cytosol)
   Genes: WP_004871114.1

38. Enoyl-[acyl-carrier-protein] reductase (NADH) (n-C16:1), EC 1.3.1.9
   H+ + Nicotinamide adenine dinucleotide - reduced + Trans-3-cis-9-palmitoleoyl-[acyl-carrier protein] → Cis-hexadec-9-enoyl-[acyl-carrier protein] (n-C16:1) + Nicotinamide adenine dinucleotide  (cytosol)
   Genes: WP_004868730.1

39. 3-oxoacyl-[acyl-carrier-protein] synthase (n-C18:1), EC 2.3.1.179
   H+ + Cis-hexadec-9-enoyl-[acyl-carrier protein] (n-C16:1) + Malonyl-[acyl-carrier protein] → 3-oxo-cis-vacc-11-enoyl-[acyl-carrier protein] + Acyl carrier protein + CO2  (cytosol)
   Genes: WP_004871456.1

40. 3-oxoacyl-[acyl-carrier-protein] reductase (n-C18:1), EC 1.1.1.100
   3-oxo-cis-vacc-11-enoyl-[acyl-carrier protein] + H+ + Nicotinamide adenine dinucleotide phosphate - reduced → (R)-3-hydroxy-cis-vacc-11-enoyl-[acyl-carrier protein] + Nicotinamide adenine dinucleotide phosphate  (cytosol)
   Genes: WP_004869619.1 or WP_004871454.1 or WP_051620824.1

41. 3-hydroxyacyl-[acyl-carrier-protein] dehydratase (n-C18:1), EC 4.2.1.61
   (R)-3-hydroxy-cis-vacc-11-enoyl-[acyl-carrier protein] → H2O + Trans-3-cis-11-vacceoyl-[acyl-carrier protein]  (cytosol)
   Genes: WP_004871114.1

42. Enoyl-[acyl-carrier-protein] reductase (NADH) (n-C18:1), EC 1.3.1.9
   H+ + Nicotinamide adenine dinucleotide - reduced + Trans-3-cis-11-vacceoyl-[acyl-carrier protein] → Nicotinamide adenine dinucleotide + Cis-octadec-11-enoyl-[acyl-carrier protein] (n-C18:1)  (cytosol)
   Genes: WP_004868730.1

43. Enoyl-[acyl-carrier-protein] reductase (NADPH) (n-C18:1), EC 1.3.1.10
   H+ + Nicotinamide adenine dinucleotide phosphate - reduced + Trans-3-cis-11-vacceoyl-[acyl-carrier protein] → Nicotinamide adenine dinucleotide phosphate + Cis-octadec-11-enoyl-[acyl-carrier protein] (n-C18:1)  (cytosol)
   Genes: WP_004868730.1

44. Acyl-[acyl-carrier-protein] synthetase  (n-C16:0), EC 6.2.1.20
   Acyl carrier protein + ATP + Hexadecanoate (n-C16:0) → AMP + Palmitoyl-ACP (n-C16:0ACP) + Diphosphate  (cytosol)
   Genes: WP_004869112.1 or WP_077272670.1 or WP_077272681.1 or (WP_004871455.1 and WP_077272670.1)

45. Acyl-[acyl-carrier-protein] synthetase  (n-C16:1)
   Acyl carrier protein + ATP + Hexadecenoate (n-C16:1) → AMP + Cis-hexadec-9-enoyl-[acyl-carrier protein] (n-C16:1) + Diphosphate  (cytosol)
   Genes: WP_004869112.1 or WP_077272670.1 or WP_077272681.1 or (WP_004871455.1 and WP_077272670.1)

46. Acyl-[acyl-carrier-protein] synthetase  (n-C18:1)
   Acyl carrier protein + ATP + Octadecenoate (n-C18:1) → AMP + Cis-octadec-11-enoyl-[acyl-carrier protein] (n-C18:1) + Diphosphate  (cytosol)
   Genes: WP_004869112.1 or WP_077272670.1 or WP_077272681.1 or (WP_004871455.1 and WP_077272670.1)

47. Acyl-[acyl-carrier-protein] synthetase  (n-C18:0), EC 6.2.1.20
   Acyl carrier protein + ATP + Octadecanoate (n-C18:0) → AMP + Octadecanoyl-ACP (n-C18:0ACP) + Diphosphate  (cytosol)
   Genes: WP_004869112.1 or WP_077272681.1 or (WP_004871455.1 and WP_077272670.1)

48. Acyl-[acyl-carrier-protein] synthetase  (n-C12:0), EC 6.2.1.
   Acyl carrier protein + ATP + Dodecanoate (n-C12:0) → AMP + Dodecanoyl-ACP (n-C12:0ACP) + Diphosphate  (cytosol)
   Genes: WP_004869112.1 or WP_077272681.1 or (WP_004871455.1 and WP_077272670.1)

49. Acyl-[acyl-carrier-protein] synthetase  (n-C10:0), EC 6.2.1.20
   Acyl carrier protein + ATP + Decanoate (n-C10:0) → AMP + Decanoyl-ACP (n-C10:0ACP) + Diphosphate  (cytosol)
   Genes: WP_004869112.1 or WP_077272681.1 or (WP_004871455.1 and WP_077272670.1)

50. Acyl-[acyl-carrier-protein] synthetase  (n-C8:0), EC 6.2.1.
   Acyl carrier protein + ATP + Octanoate (n-C8:0) → AMP + Octanoyl-ACP (n-C8:0ACP) + Diphosphate  (cytosol)
   Genes: WP_004869112.1 or WP_077272681.1 or (WP_004871455.1 and WP_077272670.1)

51. Fatty-acyl-ACP hydrolase, EC 3.1.2.21
   H2O + Octanoyl-ACP (n-C8:0ACP) → Acyl carrier protein + H+ + Octanoate (n-C8:0)  (cytosol)

52. Enoyl-[acyl-carrier-protein] reductase (NADPH) (n-C16:1), EC 1.3.1.10
   H+ + Nicotinamide adenine dinucleotide phosphate - reduced + Trans-3-cis-9-palmitoleoyl-[acyl-carrier protein] → Cis-hexadec-9-enoyl-[acyl-carrier protein] (n-C16:1) + Nicotinamide adenine dinucleotide phosphate  (cytosol)
   Genes: WP_004868730.1

53. Fatty-acyl-ACP hydrolase, EC 3.1.2.14
   H2O + Cis-tetradec-7-enoyl-[acyl-carrier protein] (n-C14:1) → Acyl carrier protein + H+ + Tetradecenoate (n-C14:1)  (cytosol)

54. Enoyl-[acyl-carrier-protein] reductase (NADPH) (n-C16:0), EC 1.3.1.10
   H+ + Nicotinamide adenine dinucleotide phosphate - reduced + Trans-Hexadec-2-enoyl-[acyl-carrier protein] → Nicotinamide adenine dinucleotide phosphate + Palmitoyl-ACP (n-C16:0ACP)  (cytosol)
   Genes: WP_004868730.1

55. Enoyl-[acyl-carrier-protein] reductase (NADPH) (n-C14:0), EC 2.3.1.86
   H+ + Nicotinamide adenine dinucleotide phosphate - reduced + Trans-Tetradec-2-enoyl-[acyl-carrier protein] → Myristoyl-ACP (n-C14:0ACP) + Nicotinamide adenine dinucleotide phosphate  (cytosol)
   Genes: WP_004868730.1

56. Enoyl-[acyl-carrier-protein] reductase (NADPH) (n-C12:0), EC 2.3.1.86
   H+ + Nicotinamide adenine dinucleotide phosphate - reduced + Trans-Dodec-2-enoyl-[acyl-carrier protein] → Dodecanoyl-ACP (n-C12:0ACP) + Nicotinamide adenine dinucleotide phosphate  (cytosol)
   Genes: WP_004868730.1

57. Enoyl-[acyl-carrier-protein] reductase (NADPH) (n-C10:0), EC 2.3.1.86
   H+ + Nicotinamide adenine dinucleotide phosphate - reduced + Trans-Dec-2-enoyl-[acyl-carrier protein] → Decanoyl-ACP (n-C10:0ACP) + Nicotinamide adenine dinucleotide phosphate  (cytosol)
   Genes: WP_004868730.1

58. Trans-2-decenoyl-ACP isomerase
   Trans-Dec-2-enoyl-[acyl-carrier protein] ⇌ Cis-dec-3-enoyl-[acyl-carrier protein] (n-C10:1)  (cytosol)
   Genes: WP_004871114.1

59. 3-oxoacyl-[acyl-carrier-protein] synthase (n-C12:1), EC 2.3.1.41
   Cis-dec-3-enoyl-[acyl-carrier protein] (n-C10:1) + H+ + Malonyl-[acyl-carrier protein] → 3-oxo-cis-dodec-5-enoyl-[acyl-carrier protein] + Acyl carrier protein + CO2  (cytosol)
   Genes: WP_004871456.1

60. 3-oxoacyl-[acyl-carrier-protein] reductase (n-C12:1), EC 1.1.1.100
   3-oxo-cis-dodec-5-enoyl-[acyl-carrier protein] + H+ + Nicotinamide adenine dinucleotide phosphate - reduced → (R)-3-hydroxy-cis-dodec-5-enoyl-[acyl-carrier protein] + Nicotinamide adenine dinucleotide phosphate  (cytosol)
   Genes: WP_004869619.1 or WP_004871454.1 or WP_051620824.1

61. 3-hydroxyacyl-[acyl-carrier-protein] dehydratase (n-C12:1), EC 4.2.1.61
   (R)-3-hydroxy-cis-dodec-5-enoyl-[acyl-carrier protein] → H2O + Trans-3-cis-5-dodecenoyl-[acyl-carrier protein]  (cytosol)
   Genes: WP_004871114.1

62. Enoyl-[acyl-carrier-protein] reductase (NADH) (n-C12:1), EC 1.3.1.9
   H+ + Nicotinamide adenine dinucleotide - reduced + Trans-3-cis-5-dodecenoyl-[acyl-carrier protein] → Cis-dodec-5-enoyl-[acyl-carrier protein] (n-C12:1) + Nicotinamide adenine dinucleotide  (cytosol)
   Genes: WP_004868730.1

63. 3-oxoacyl-[acyl-carrier-protein] synthase (n-C14:1), EC 2.3.1.41
   Cis-dodec-5-enoyl-[acyl-carrier protein] (n-C12:1) + H+ + Malonyl-[acyl-carrier protein] → 3-oxo-cis-myristol-7-eoyl-[acyl-carrier protein] + Acyl carrier protein + CO2  (cytosol)
   Genes: WP_004871456.1

64. 3-oxoacyl-[acyl-carrier-protein] reductase (n-C14:1), EC 1.1.1.100
   3-oxo-cis-myristol-7-eoyl-[acyl-carrier protein] + H+ + Nicotinamide adenine dinucleotide phosphate - reduced → (R)-3-hydroxy-cis-myristol-7-eoyl-[acyl-carrier protein] + Nicotinamide adenine dinucleotide phosphate  (cytosol)
   Genes: WP_004869619.1 or WP_004871454.1 or WP_051620824.1

65. 3-hydroxyacyl-[acyl-carrier-protein] dehydratase (n-C14:1), EC 4.2.1.61
   (R)-3-hydroxy-cis-myristol-7-eoyl-[acyl-carrier protein] → H2O + Trans-3-cis-7-myristoleoyl-[acyl-carrier protein]  (cytosol)
   Genes: WP_004871114.1

66. Enoyl-[acyl-carrier-protein] reductase (NADH) (n-C14:1), EC 1.3.1.9
   H+ + Nicotinamide adenine dinucleotide - reduced + Trans-3-cis-7-myristoleoyl-[acyl-carrier protein] → Nicotinamide adenine dinucleotide + Cis-tetradec-7-enoyl-[acyl-carrier protein] (n-C14:1)  (cytosol)
   Genes: WP_004868730.1

67. Enoyl-[acyl-carrier-protein] reductase (NADPH) (n-C14:1), EC 1.3.1.10
   H+ + Nicotinamide adenine dinucleotide phosphate - reduced + Trans-3-cis-7-myristoleoyl-[acyl-carrier protein] → Nicotinamide adenine dinucleotide phosphate + Cis-tetradec-7-enoyl-[acyl-carrier protein] (n-C14:1)  (cytosol)
   Genes: WP_004868730.1

68. Enoyl-[acyl-carrier-protein] reductase (NADPH) (n-C12:1), EC 1.3.1.10
   H+ + Nicotinamide adenine dinucleotide phosphate - reduced + Trans-3-cis-5-dodecenoyl-[acyl-carrier protein] → Cis-dodec-5-enoyl-[acyl-carrier protein] (n-C12:1) + Nicotinamide adenine dinucleotide phosphate  (cytosol)
   Genes: WP_004868730.1

69. Enoyl-[acyl-carrier-protein] reductase (NADPH) (n-C8:0), EC 2.3.1.86
   H+ + Nicotinamide adenine dinucleotide phosphate - reduced + Trans-Oct-2-enoyl-[acyl-carrier protein] → Nicotinamide adenine dinucleotide phosphate + Octanoyl-ACP (n-C8:0ACP)  (cytosol)
   Genes: WP_004868730.1

70. Enoyl-[acyl-carrier-protein] reductase (NADPH) (n-C6:0), EC 2.3.1.86
   H+ + Nicotinamide adenine dinucleotide phosphate - reduced + Trans-Hex-2-enoyl-[acyl-carrier protein] → Hexanoyl-ACP (n-C6:0ACP) + Nicotinamide adenine dinucleotide phosphate  (cytosol)
   Genes: WP_004868730.1

71. Enoyl-[acyl-carrier-protein] reductase (NADPH) (n-C4:0), EC 2.3.1.86
   But-2-enoyl-[acyl-carrier protein] + H+ + Nicotinamide adenine dinucleotide phosphate - reduced → Butyryl-ACP (n-C4:0ACP) + Nicotinamide adenine dinucleotide phosphate  (cytosol)
   Genes: WP_004868730.1

72. D-alanine-D-alanine ligase (reversible), EC 6.3.2.4
   2 D-Alanine + ATP ⇌ ADP + D-Alanyl-D-alanine + H+ + Phosphate  (cytosol)
   Genes: WP_014003533.1

73. UDP-N-acetylmuramoyl-L-alanyl-D-glutamyl-meso-2,6-diaminopimeloyl-D-alanyl-D-alanine synthetase, EC 6.3.2.10
   D-Alanyl-D-alanine + ATP + UDP-N-acetylmuramoyl-L-alanyl-D-gamma-glutamyl-meso-2,6-diaminopimelate → ADP + H+ + Phosphate + UDP-N-acetylmuramoyl-L-alanyl-D-glutamyl-meso-2,6-diaminopimeloyl-D-alanyl-D-alanine  (cytosol)
   Genes: WP_004869128.1

74. Phospho-N-acetylmuramoyl-pentapeptide-transferase (meso-2,6-diaminopimelate), EC 2.7.8.13
   Undecaprenyl phosphate + UDP-N-acetylmuramoyl-L-alanyl-D-glutamyl-meso-2,6-diaminopimeloyl-D-alanyl-D-alanine → Undecaprenyl-diphospho-N-acetylmuramoyl-L-alanyl-D-glutamyl-meso-2,6-diaminopimeloyl-D-alanyl-D-alanine + UMP  (cytosol)
   Genes: WP_004869130.1

75. UDP-N-acetylglucosamine-N-acetylmuramyl-(pentapeptide)pyrophosphoryl-undecaprenol N-acetylglucosamine transferase, EC 2.4.1.227
   UDP-N-acetyl-D-glucosamine + Undecaprenyl-diphospho-N-acetylmuramoyl-L-alanyl-D-glutamyl-meso-2,6-diaminopimeloyl-D-alanyl-D-alanine → H+ + Undecaprenyl-diphospho-N-acetylmuramoyl-(N-acetylglucosamine)-L-ala-D-glu-meso-2,6-diaminopimeloyl-D-ala-D-ala + UDP  (cytosol)
   Genes: WP_004869140.1

76. Fatty-acid-CoA ligase (decanoate transport via vectoral Co-A coupling)
   ATP [cytosol] + Coenzyme A [cytosol] + Decanoate (n-C10:0) [periplasm] + H+ [periplasm] → AMP [cytosol] + Decanoyl-CoA (n-C10:0CoA) [cytosol] + H+ [cytosol] + Diphosphate [cytosol]
   Genes: WP_004869112.1

77. Fatty-acid-CoA thioesterase (decanoate), EC 3.1.2.2
   Decanoyl-CoA (n-C10:0CoA) + H2O → Coenzyme A + Decanoate (n-C10:0) + H+  (cytosol)

78. Fatty-acid-CoA ligase (dodecanoate transport via vectoral Co-A coupling)
   ATP [cytosol] + Coenzyme A [cytosol] + Dodecanoate (n-C12:0) [periplasm] + H+ [periplasm] → AMP [cytosol] + Dodecanoyl-CoA (n-C12:0CoA) [cytosol] + H+ [cytosol] + Diphosphate [cytosol]
   Genes: WP_004869112.1

79. Fatty-acid-CoA thioesterase (dodecanoate), EC 3.1.2.2
   Dodecanoyl-CoA (n-C12:0CoA) + H2O → Coenzyme A + Dodecanoate (n-C12:0) + H+  (cytosol)

80. Fatty-acid-CoA ligase (tetradecanoate transport via vectoral Co-A coupling)
   ATP [cytosol] + Coenzyme A [cytosol] + H+ [periplasm] + Tetradecanoate (n-C14:0) [periplasm] → AMP [cytosol] + H+ [cytosol] + Diphosphate [cytosol] + Tetradecanoyl-CoA (n-C14:0CoA) [cytosol]
   Genes: WP_004869112.1

81. Fatty-acid-CoA thioesterase (tetradecanoate), EC 3.1.2.2
   H2O + Tetradecanoyl-CoA (n-C14:0CoA) → Coenzyme A + H+ + Tetradecanoate (n-C14:0)  (cytosol)

82. Fatty-acid-CoA ligase (tetradecenoate transport via vectoral Co-A coupling)
   ATP [cytosol] + Coenzyme A [cytosol] + H+ [periplasm] + Tetradecenoate (n-C14:1) [periplasm] → AMP [cytosol] + H+ [cytosol] + Diphosphate [cytosol] + Tetradecenoyl-CoA (n-C14:1CoA) [cytosol]
   Genes: WP_004869112.1

83. Fatty-acid-CoA thioesterase (tetradecenoate)
   H2O + Tetradecenoyl-CoA (n-C14:1CoA) → Coenzyme A + H+ + Tetradecenoate (n-C14:1)  (cytosol)

84. Fatty-acid-CoA ligase (hexadecanoate transport via vectoral Co-A coupling)
   ATP [cytosol] + Coenzyme A [cytosol] + H+ [periplasm] + Hexadecanoate (n-C16:0) [periplasm] → AMP [cytosol] + H+ [cytosol] + Palmitoyl-CoA (n-C16:0CoA) [cytosol] + Diphosphate [cytosol]
   Genes: WP_004869112.1

85. Fatty-acid-CoA thioesterase (hexadecanoate), EC 3.1.2.22
   H2O + Palmitoyl-CoA (n-C16:0CoA) → Coenzyme A + H+ + Hexadecanoate (n-C16:0)  (cytosol)

86. Fatty-acid-CoA ligase (hexadecenoate transport via vectoral Co-A coupling)
   ATP [cytosol] + Coenzyme A [cytosol] + H+ [periplasm] + Hexadecenoate (n-C16:1) [periplasm] → AMP [cytosol] + H+ [cytosol] + Hexadecenoyl-CoA (n-C16:1CoA) [cytosol] + Diphosphate [cytosol]
   Genes: WP_004869112.1

87. Fatty-acid-CoA thioesterase (hexadecenoate)
   H2O + Hexadecenoyl-CoA (n-C16:1CoA) → Coenzyme A + H+ + Hexadecenoate (n-C16:1)  (cytosol)

88. Fatty-acid-CoA ligase (octadecanoate transport via vectoral Co-A coupling)
   ATP [cytosol] + Coenzyme A [cytosol] + H+ [periplasm] + Octadecanoate (n-C18:0) [periplasm] → AMP [cytosol] + H+ [cytosol] + Diphosphate [cytosol] + Stearoyl-CoA (n-C18:0CoA) [cytosol]
   Genes: WP_004869112.1

89. Fatty-acid-CoA ligase (octadecenoate transport via vectoral Co-A coupling)
   ATP [cytosol] + Coenzyme A [cytosol] + H+ [periplasm] + Octadecenoate (n-C18:1) [periplasm] → AMP [cytosol] + H+ [cytosol] + Octadecenoyl-CoA (n-C18:1CoA) [cytosol] + Diphosphate [cytosol]
   Genes: WP_004869112.1

90. Fatty-acid-CoA thioesterase (octadecenoate)
   H2O + Octadecenoyl-CoA (n-C18:1CoA) → Coenzyme A + H+ + Octadecenoate (n-C18:1)  (cytosol)

91. Fatty-acid-CoA ligase (hexanoate transport via vectoral Co-A coupling)
   ATP [cytosol] + Coenzyme A [cytosol] + H+ [periplasm] + Hexanoate (n-C6:0) [periplasm] → AMP [cytosol] + H+ [cytosol] + Hexanoyl-CoA (n-C6:0CoA) [cytosol] + Diphosphate [cytosol]
   Genes: WP_004869112.1

92. Glucosamine-1-phosphate N-acetyltransferase, EC 2.3.1.157
   Acetyl-CoA + D-Glucosamine 1-phosphate → N-Acetyl-D-glucosamine 1-phosphate + Coenzyme A + H+  (cytosol)
   Genes: WP_004869727.1

93. UDP-N-acetylglucosamine diphosphorylase, EC 2.7.7.23
   N-Acetyl-D-glucosamine 1-phosphate + H+ + UTP → Diphosphate + UDP-N-acetyl-D-glucosamine  (cytosol)
   Genes: WP_004869727.1

94. UDP-N-acetylglucosamine 1-carboxyvinyltransferase, EC 2.5.1.7
   Phosphoenolpyruvate + UDP-N-acetyl-D-glucosamine → Phosphate + UDP-N-acetyl-3-O-(1-carboxyvinyl)-D-glucosamine  (cytosol)
   Genes: WP_004870440.1

95. UDP-N-acetylenolpyruvoylglucosamine reductase, EC 1.3.1.98
   H+ + Nicotinamide adenine dinucleotide phosphate - reduced + UDP-N-acetyl-3-O-(1-carboxyvinyl)-D-glucosamine → Nicotinamide adenine dinucleotide phosphate + UDP-N-acetylmuramate  (cytosol)
   Genes: WP_004869144.1

96. UDP-N-acetylmuramoyl-L-alanine synthetase, EC 6.3.2.8
   L-Alanine + ATP + UDP-N-acetylmuramate → ADP + H+ + Phosphate + UDP-N-acetylmuramoyl-L-alanine  (cytosol)
   Genes: WP_004869141.1

97. UDP-N-acetylmuramoyl-L-alanyl-D-glutamate synthetase, EC 6.3.2.9
   ATP + D-Glutamate + UDP-N-acetylmuramoyl-L-alanine → ADP + H+ + Phosphate + UDP-N-acetylmuramoyl-L-alanyl-D-glutamate  (cytosol)
   Genes: WP_004869133.1

98. UDP-N-acetylmuramoyl-L-alanyl-D-glutamyl-meso-2,6-diaminopimelate synthetase, EC 6.3.2.13
   Meso-2,6-Diaminoheptanedioate + ATP + UDP-N-acetylmuramoyl-L-alanyl-D-glutamate → ADP + H+ + Phosphate + UDP-N-acetylmuramoyl-L-alanyl-D-gamma-glutamyl-meso-2,6-diaminopimelate  (cytosol)
   Genes: WP_004869125.1

99. UTP-glucose-1-phosphate uridylyltransferase (irreversible), EC 2.7.7.9
   D-Glucose 1-phosphate + H+ + UTP → Diphosphate + UDPglucose  (cytosol)
   Genes: WP_004868109.1 or WP_004870453.1 or WP_004870498.1

100. UDPglucose 6-dehydrogenase, EC 1.1.1.22
   H2O + 2 Nicotinamide adenine dinucleotide + UDPglucose → 3 H+ + 2 Nicotinamide adenine dinucleotide - reduced + UDP-D-glucuronate  (cytosol)
   Genes: WP_004868432.1

101. Glutamine-fructose-6-phosphate transaminase, EC 2.6.1.16
   D-Fructose 6-phosphate + L-Glutamine → D-Glucosamine 6-phosphate + L-Glutamate  (cytosol)
   Genes: WP_004869729.1 or WP_040131411.1

102. Phosphoglucosamine mutase, EC 5.4.2.10
   D-Glucosamine 1-phosphate ⇌ D-Glucosamine 6-phosphate  (cytosol)
   Genes: WP_004868908.1

103. Glutamate racemase, EC 5.1.1.3
   D-Glutamate ⇌ L-Glutamate  (cytosol)
   Genes: WP_004870679.1

104. Murein D,D-carboxypeptidase (murein5px4p) (periplasm), EC 3.4.16.4
   H2O + Two disacharide linked murein units, pentapeptide crosslinked tetrapeptide (A2pm->D-ala) (middle of chain) → D-Alanine + Two disacharide linked murein units, tetrapeptide corsslinked tetrapeptide (A2pm->D-ala) (middle of chain)  (extracellular space)
   Genes: WP_014002554.1

105. Murein D,D-carboxypeptidase (murein5px4px4p) (periplasm), EC 3.4.16.4
   H2O + Three disacharide linked murein units (pentapeptide crosslinked tetrapeptide (A2pm->D-ala) tetrapeptide corsslinked tetrapeptide (A2pm->D-ala)) (middle of chain) → D-Alanine + Three disacharide linked murein units (tetrapeptide crosslinked tetrapeptide (A2pm->D-ala) & tetrapeptide corsslinked tetrapeptide (A2pm->D-ala)) (middle of chain)  (extracellular space)
   Genes: WP_014002554.1

106. Murein D,D-carboxypeptidase (murein5p5p) (periplasm), EC 3.4.16.4
   H2O + Two linked disacharide pentapeptide murein units (uncrosslinked, middle of chain) → D-Alanine + Two linked disacharide pentapeptide and tetrapeptide murein units (uncrosslinked, middle of chain)  (extracellular space)
   Genes: WP_014002554.1

107. Murein D,D-carboxypeptidase (murein5p4p) (periplasm), EC 3.4.16.4
   H2O + Two linked disacharide pentapeptide and tetrapeptide murein units (uncrosslinked, middle of chain) → D-Alanine + Two linked disacharide tetrapeptide murein units (uncrosslinked, middle of chain)  (extracellular space)
   Genes: WP_014002554.1

108. Murein D,D-carboxypeptidase (murein5p3p) (periplasm), EC 3.4.16.4
   H2O + Two linked disacharide pentapeptide and tripeptide murein units (uncrosslinked, middle of chain) → D-Alanine + Two linked disacharide tetrapeptide and tripeptide murein units (uncrosslinked, middle of chain)  (extracellular space)
   Genes: WP_014002554.1

109. Myo-inositol 1-phosphatase, EC 3.1.3.25
   H2O + 1D-myo-Inositol 1-phosphate → Myo-Inositol + Phosphate  (cytosol)
   Genes: WP_004869795.1 or WP_004871045.1

110. DTDP-4-dehydrorhamnose reductase, EC 1.1.1.133
   DTDP-4-dehydro-6-deoxy-L-mannose + H+ + Nicotinamide adenine dinucleotide phosphate - reduced → DTDP-L-rhamnose + Nicotinamide adenine dinucleotide phosphate  (cytosol)
   Genes: WP_004870489.1

111. Undecaprenyl-diphosphatase
   H2O + Undecaprenyl diphosphate → H+ + Phosphate + Undecaprenyl phosphate  (cytosol)
   Genes: WP_004870840.1

112. Undecaprenyl phosphate 4-amino-4-deoxy L-arabinose synthase
   Undecaprenyl phosphate + Uridine 5''-diphospho-{beta}-4-deoxy-4-amino-L-arabinose → Undecaprenyl phosphate-4-amino-4-deoxy-L-arabinose + UDP  (cytosol)
   Genes: WP_004869096.1

113. Undecaprenyl-diphosphatase (periplasm)
   H2O + Undecaprenyl diphosphate → H+ + Phosphate + Undecaprenyl phosphate  (extracellular space)
   Genes: WP_004870840.1

114. GDP-mannose phyrophosphatase, EC 3.6.1.21
   GDP-D-mannose + H2O → GMP + 2 H+ + D-Mannose 1-phosphate  (cytosol)

115. Mannose-1-phosphate guanylyltransferase (GDP), EC 2.7.7.22
   GDP + H+ + D-Mannose 1-phosphate → GDP-D-mannose + Phosphate  (cytosol)
   Genes: WP_004870147.1